A KEGG organism pathway
Organism: Syntrophus aciditrophicus (Prokaryotes > Bacteria > Thermodesulfobacteriota > Syntrophus)
Projected from a reference pathway through KEGG orthologs, so not all of it need apply to this organism.

Genes:
SYN_00287: endonuclease III N [K10773; EC 3.2.2.-, 4.2.99.18]
SYN_02088: a/g-specific DNA glycosylase [K03575; EC 3.2.2.31]
SYN_00204: formamidopyrimidine-DNA glycosylase [K10563; EC 3.2.2.23, 4.2.99.18]
SYN_00331: DNA-3-methyladenine glycosylase [K01246; EC 3.2.2.20]
SYN_02178: uracil DNA glycosylase superfamily protein [K21929; EC 3.2.2.27]
SYN_00429: exodeoxyribonuclease III [K01142; EC 3.1.11.2]
SYN_02261: DNA polymerase I [K02335; EC 2.7.7.7]
SYN_02529: single-stranded DNA-specific exonuclease [K07462; EC 3.1.-.-]
SYN_02935: NAD-dependent DNA ligase [K01972; EC 6.5.1.2]

Name of this pathway: Base excision repair - Syntrophus aciditrophicus
KEGG pathway sat03410
Class: Genetic Information Processing > Replication and repair

Base excision repair (BER) is the predominant DNA damage repair pathway for the processing of small base lesions, derived from oxidation and alkylation damages. BER is normally defined as DNA repair initiated by lesion-specific DNA glycosylases and completed by either of the two sub-pathways: short-patch BER where only one nucleotide is replaced and long-patch BER where 2-13 nucleotides are replaced. Each sub-pathway of BER relies on the formation of protein complexes that assemble at the site of the DNA lesion and facilitate repair in a coordinated fashion. This process of complex formation appears to provide an increase in specificity and efficiency to the BER pathway, thereby facilitating the maintenance of genome integrity by preventing the accumulation of highly toxic repair intermediates.
